Response to Drought

Organism: Eucalyptus grandis
Source: Plant Reactome R-EGR-9623744

Inferred computationally, by protein orthology, from the curated rice pathway; names of forms and residue numbers follow that pathway's proteins.

Parent pathway: Responses to stimuli: abiotic stimuli and stresses
Child pathways:
- HSFA7/ HSFA6B-regulatory network-induced by drought and ABA.
- Abscisic acid (ABA) mediated signaling

Members (sub-pathways included) (11): LOC104415916, LOC104418604, LOC104418766, LOC104419049, LOC104422463, LOC104437865, LOC104438067, LOC104443150, LOC104444829, LOC104450004, LOC104454324